Nucleotide salvage pathway in Corynebacterium tuberculostearicum SK141
Subsystem of AGORA2 Corynebacterium tuberculostearicum SK141, a genome-scale metabolic model of Corynebacterium tuberculostearicum SK141, version 2.01. It holds 4 reactions and 5 genes.

1. Adenine Phosphoribosyltransferase (ADPT), EC 2.4.2.7, 2.4.2.8
   Adenine + 5-Phospho-alpha-D-ribose 1-diphosphate → AMP + Diphosphate  (cytosol)
   Genes: g.2253.peg.748

2. Guanine Phosphoribosyltransferase (GUAPRT), EC 2.4.2.22, 2.4.2.7, 2.4.2.8
   Guanine + 5-Phospho-alpha-D-ribose 1-diphosphate → GMP + Diphosphate  (cytosol)
   Genes: g.2253.peg.1442 or g.2253.peg.747

3. Hypoxanthine Phosphoribosyltransferase (Hypoxanthine) (HXPRT), EC 2.4.2.8
   Hypoxanthine + 5-Phospho-alpha-D-ribose 1-diphosphate → IMP + Diphosphate  (cytosol)
   Genes: g.2253.peg.1442

4. uracil phosphoribosyltransferase (UPPRT), EC 2.4.2.9
   5-Phospho-alpha-D-ribose 1-diphosphate + uracil → Diphosphate + UMP  (cytosol)
   Genes: g.2253.peg.268 and (g.2253.peg.268 or g.2253.peg.1899)